Serine biosynthesis in Occallatibacter riparius DSM 25168

Genome GCF_025264625.1 (Acidobacteriota); 3 of 4 orthologous groups present.

- SerA, Phosphoglycerate dehydrogenase (COG0111; EC 1.1.1.95): MOP44_RS03895 (WP_260794601.1, 323 aa), MOP44_RS09360 (WP_260795776.1, 315 aa), MOP44_RS16945 (WP_260796668.1, 532 aa)
  (2R)-3-phosphoglycerate + NAD(+) = 3-phosphooxypyruvate + NADH + H(+)
- SerB, Phosphoserine phosphatase (COG0560; EC 3.1.3.3): MOP44_RS08700 (WP_260795647.1, 421 aa), MOP44_RS22670 (WP_260792683.1, 243 aa)
  (1) O-phospho-L-serine + H2O = L-serine + phosphate. (2) O-phospho-D-serine + H2O = D-serine + phosphate
- GlyA, Glycine/serine hydroxymethyltransferase (COG0112; EC 2.1.2.1): MOP44_RS05820 (WP_313901051.1, 426 aa)
  (6R)-5,10-methylene-5,6,7,8-tetrahydrofolate + glycine + H2O = (6S)-5,6,7,8-tetrahydrofolate + L-serine
Not found in this genome: SerC (COG1932)
